Lipopolysaccharide biosynthesis in Helicobacter ailurogastricus

Class: Bacterial outer membrane biogenesis. Proteins placed by automatic annotation (unreviewed entries).

Member: 3-deoxy-8-phosphooctulonate synthase (EC 2.5.1.55). Genes: kdsA (HAL011_00780, A0A0K2X3J9)
  D-arabinose 5-phosphate + phosphoenolpyruvate + H2O = 3-deoxy-alpha-D-manno-2-octulosonate-8-phosphate + phosphate [RHEA:14053]
